Pathway: Other types of O-glycan biosynthesis - Candidatus Planktophila sulfonica
KEGG pathway psuf00514
Organism: Candidatus Planktophila sulfonica (Prokaryotes > Bacteria > Actinomycetota > Planktophila)
Projected from a reference pathway through KEGG orthologs, so not all of it need apply to this organism.
Class: Metabolism > Glycan biosynthesis and metabolism

Reactions
* Dolichyl phosphate D-mannose + [Protein]-L-serine <=> Dolichyl phosphate + G13027 (R07620, EC 2.4.1.109). Catalysed by dolichyl-phosphate-mannose-protein mannosyltransferase: A1sIA56_00610.
